MapMan bin: Polyamine metabolism > putrescine biosynthesis > plastidial/nuclear pathway > N-carbamoylputrescine amidohydrolase
Species: Brachypodium distachyon
Database: MapMan bin assignment (PLAZA 5.0)
Identifier: 8.1.1.3
Parent bin: Polyamine metabolism > putrescine biosynthesis > plastidial/nuclear pathway

Genes assigned to this bin (1):
- LOC100821425 (N-carbamoylputrescine amidase)
